L-arabinose degradation via L-ribulose in Paenibacillus anaericanus

Class: Carbohydrate degradation. Proteins placed by automatic annotation (unreviewed entries).

Sub-pathway: D-xylulose 5-phosphate from L-arabinose (bacterial route)
Step 1 of 3: L-arabinose isomerase (EC 5.3.1.4). Genes: araA (EJP82_11395, A0A3S1K8S9)
  beta-L-arabinopyranose = L-ribulose [RHEA:14821]
Step 2 of 3: ribulokinase (EC 2.7.1.16). Genes: araB (EJP82_11410, A0A433Y968)
  L-ribulose + ATP = L-ribulose 5-phosphate + ADP + H(+) [RHEA:22072]
  D-ribulose + ATP = D-ribulose 5-phosphate + ADP + H(+) [RHEA:17601]
